XMP biosynthesis via de novo pathway in Granulicatella elegans ATCC 700633

Class: Purine metabolism. Proteins placed by automatic annotation (unreviewed entries).

Sub-pathway: XMP from IMP
Step 1 of 1: IMP dehydrogenase (EC 1.1.1.205). Genes: guaB (HMPREF0446_01634, D0BNU9)
  IMP + NAD(+) + H2O = XMP + NADH + H(+) [RHEA:11708]
